Xylose utilization in Fragaria vesca

Organism: Fragaria vesca. PlantSEED functional roles with their genes and reactions; genes were assigned by protein similarity to curated Arabidopsis enzymes.

Xylulose kinase (EC 2.7.1.17)
  genes: mrna26907.1-v1.0-hybrid, mrna26910.1-v1.0-hybrid, mrna01623.1-v1.0-hybrid
  ATP + D-Lyxulose <=> ADP + H+ + D-Xylulose5-phosphate

Class: Carbohydrates

MetaCyc pathways covered: D-xylose degradation I